One subsystem of Gut microbiome atlas model msp_0316, a genome-scale metabolic model of unclassified Parabacteroides (metagenomic species pangenome msp_0316): 11 reactions.
The model file names no subsystems; reactions are grouped by the subsystem or pathway that their identifiers have in BiGG, VMH, KEGG or MetaCyc, so a group may be only a fragment of its pathway.

1. hydrogen-peroxide:hydrogen-peroxide oxidoreductase, EC 1.11.1.6
   2 H2O2 → 2 H2O + O2  (cytosol)

2. 4-Hydroxy-2-oxoglutarate glyoxylate-lyase, EC 4.1.3.16, 4.1.1.3, 4.1.2.14
   4-Hydroxy-2-oxoglutarate → Pyruvate + Glyoxalate  (cytosol)

3. Glycolate:NADP+ oxidoreductase, EC 1.1.1.79, 1.1.1.26
   NADPH + Glyoxalate + H+ → NADP + Glycolate  (cytosol)

4. (S)-2-Hydroxy-acid:oxygen 2-oxidoreductase, EC 1.1.3.15
   O2 + Glycolate → H2O2 + Glyoxalate  (cytosol)

5. Glycolate:NAD+ oxidoreductase, EC 1.1.1.26, 1.1.1.29
   NADH + Glyoxalate + H+ → NAD + Glycolate  (cytosol)

6. 10-Formyltetrahydrofolate amidohydrolase, EC 3.5.1.10
   H2O + 10-Formyltetrahydrofolate → Formate + H+ + Tetrahydrofolate  (cytosol)

7. glycine synthase, EC 2.1.2.10
   NAD + Glycine + Tetrahydrofolate ⇌ NADH + CO2 + NH3 + 5-10-Methylenetetrahydrofolate  (cytosol)

8. glycolaldehyde:NAD+ oxidoreductase, EC 1.2.1.21
   H2O + NAD + Glycolaldehyde → NADH + 2 H+ + Glycolate  (cytosol)

9. 2-Phosphoglycolate phosphohydrolase, EC 3.1.3.18
   H2O + 2-Phosphoglycolate → Phosphate + H+ + Glycolate  (cytosol)

10. Hydroxypyruvate ketol-isomerase, EC 5.3.1.22
   Hydroxypyruvate ⇌ Tartronate semialdehyde  (cytosol)

11. L-Glutamate:ferredoxin oxidoreductase (transaminating), EC 1.4.7.1
   2-Oxoglutarate + L-Glutamine + 2 H+ + 2 Reducedferredoxin → 2 L-Glutamate + 2 Oxidizedferredoxin  (cytosol)

Subsystem: Glyoxylate and dicarboxylate metabolism